Lipoprotein biosynthesis (diacylglyceryl transfer) in Stieleria neptunia

Class: Protein modification. Proteins placed by automatic annotation (unreviewed entries).

Member: phosphatidylglycerol--prolipoprotein diacylglyceryl transferase (EC 2.5.1.145). Genes: lgt (Enr13x_18190, A0A518HM94)
  L-cysteinyl-[prolipoprotein] + a 1,2-diacyl-sn-glycero-3-phospho-(1'-sn-glycerol) = an S-1,2-diacyl-sn-glyceryl-L-cysteinyl-[prolipoprotein] + sn-glycerol 1-phosphate + H(+) [RHEA:56712]
